L-leucine degradation in Venturia effusa

Class: Amino-acid degradation. Proteins placed by automatic annotation (unreviewed entries).

Sub-pathway: (S)-3-hydroxy-3-methylglutaryl-CoA from 3-isovaleryl-CoA
Step 2 of 3: methylcrotonoyl-CoA carboxylase (EC 6.4.1.4). Genes: FKW77_010027 (A0A517L278)
  3-methylbut-2-enoyl-CoA + hydrogencarbonate + ATP = 3-methyl-(2E)-glutaconyl-CoA + ADP + phosphate + H(+) [RHEA:13589]

Not placed at a step:
Member: propionyl-CoA carboxylase (EC 6.4.1.3). Genes: FKW77_004565 (A0A517L950)
  propanoyl-CoA + hydrogencarbonate + ATP = (S)-methylmalonyl-CoA + ADP + phosphate + H(+) [RHEA:23720]
  butanoyl-CoA + hydrogencarbonate + ATP = (2S)-ethylmalonyl-CoA + ADP + phosphate + H(+) [RHEA:59520]
